Trehalose biosynthesis in Camellia sinensis

Class: Glycan biosynthesis. Proteins placed by automatic annotation (unreviewed entries).

Member: trehalose-phosphatase (EC 3.1.3.12). Genes: HYC85_026841 (A0A7J7G4P5), HYC85_020607 (A0A7J7GRZ9), HYC85_013552 (A0A7J7H503), HYC85_011144 (A0A7J7HJY7), HYC85_007229 (A0A7J7HND4), HYC85_008151 (A0A7J7HRW5), HYC85_000207 (A0A7J7I4E9), HYC85_001735 (A0A7J7I7M6), HYC85_003190 (A0A7J7IBP7)
  alpha,alpha-trehalose 6-phosphate + H2O = alpha,alpha-trehalose + phosphate [RHEA:23420]
